Organism: Corvus moneduloides. Proteins placed by automatic annotation (unreviewed entries).

Member: succinate-semialdehyde dehydrogenase (NAD(+)) (EC 1.2.1.24); succinate-semialdehyde dehydrogenase [NAD(P)(+)] (EC 1.2.1.16). Genes: ALDH5A1 (A0A8C3E4P0)
  succinate semialdehyde + NAD(+) + H2O = succinate + NADH + 2 H(+) [RHEA:13217]

Pathway: 4-aminobutanoate degradation (amino-acid degradation) in Corvus moneduloides.
